Glycolysis in Pseudoglutamicibacter albus UMB0715

Genome GCF_002871855.1 (Actinomycetota); 9 of 18 orthologous groups present.

- Pgi, Glucose-6-phosphate isomerase (COG0166; EC 5.3.1.9): CJ193_RS01295 (WP_180754717.1, 543 aa)
  alpha-D-glucose 6-phosphate = beta-D-fructose 6-phosphate
- RbsK, 6-phosphofructokinase, ribokinase family (COG0524; EC 2.7.1.11): CJ193_RS02625 (WP_101630262.1, 297 aa), CJ193_RS04990 (WP_101630805.1, 319 aa)
  beta-D-fructose 6-phosphate + ATP = beta-D-fructose 1,6-bisphosphate + ADP + H(+)
- Fba, Fructose bisphosphate aldolase, class II (COG0191; EC 4.1.2.13): CJ193_RS04505 (WP_101629763.1, 340 aa)
  beta-D-fructose 1,6-bisphosphate = D-glyceraldehyde 3-phosphate + dihydroxyacetone phosphate
- TpiA, Triosephosphate isomerase (COG0149; EC 5.3.1.1): CJ193_RS01305 (WP_101630091.1, 269 aa)
  D-glyceraldehyde 3-phosphate = dihydroxyacetone phosphate
- GapA, Glyceraldehyde-3-phosphate dehydrogenase (COG0057; EC 1.2.1.12): CJ193_RS00295 (WP_233430832.1, 459 aa)
  D-glyceraldehyde 3-phosphate + phosphate + NAD(+) = (2R)-3-phospho-glyceroyl phosphate + NADH + H(+)
- Pgk, 3-phosphoglycerate kinase (COG0126; EC 2.7.2.3): CJ193_RS01310 (WP_101630090.1, 412 aa)
  (2R)-3-phosphoglycerate + ATP = (2R)-3-phospho-glyceroyl phosphate + ADP
- GpmA, Phosphoglycerate mutase, BPG-dependent (COG0588; EC 5.4.2.11): CJ193_RS03455 (WP_101629927.1, 247 aa)
  (2R)-2-phosphoglycerate = (2R)-3-phosphoglycerate
- Eno, Enolase (COG0148; EC 4.2.1.11): CJ193_RS03010 (WP_101630198.1, 426 aa)
  (2R)-2-phosphoglycerate = phosphoenolpyruvate + H2O
- PykF, Pyruvate kinase (COG0469; EC 2.7.1.40): CJ193_RS01540 (WP_101630144.1, 515 aa)
  pyruvate + ATP = phosphoenolpyruvate + ADP + H(+)
Not found in this genome: Glk (COG0837), Hxk (COG5026), OxdD (COG2140), PfkA (COG0205), Pfk2 (COG4809), Fba1 (COG3588), FbaB (COG1830), GpmI (COG0696), ApgM (COG3635)
